GMP biosynthesis in Salinicoccus kekensis

Class: Purine metabolism. Proteins placed by automatic annotation (unreviewed entries).

Sub-pathway: GMP from XMP (L-Gln route)
Step 1 of 1: GMP synthase (glutamine-hydrolyzing) (EC 6.3.5.2). Genes: guaA (SAMN05878391_2015, A0A285UNZ1)
  XMP + L-glutamine + ATP + H2O = GMP + L-glutamate + AMP + diphosphate + 2 H(+) [RHEA:11680]
